Cysteine Metabolism in Nocardia cyriacigeorgica GUH 2
Subsystem of EMBL GEMs Nocardia cyriacigeorgica GUH 2, a genome-scale metabolic model of Nocardia cyriacigeorgica GUH 2. It holds 7 reactions and 15 genes.
The model file names no subsystems; reactions are grouped by the subsystem or pathway that their identifiers have in BiGG, VMH, KEGG or MetaCyc, so a group may be only a fragment of its pathway.

reaction | equation | compartment | EC | gene rule | PMID
AMPTASECG: Alanyl aminopeptidase (cys-gly) | Cys-Gly + H2O -> L-Cysteine + Glycine | cytosol | 3.4.13.18 | WP_014349594.1 or WP_014350058.1 | -
SADT2: Sulfate adenyltransferase | ATP + GTP + H2O + Sulfate -> Adenosine 5'-phosphosulfate + GDP + Phosphate + Diphosphate | cytosol | 2.7.7.4 | tuf or (WP_014350763.1 and WP_014350764.1) | -
ADSK: Adenylyl-sulfate kinase | Adenosine 5'-phosphosulfate + ATP -> ADP + H+ + 3'-Phosphoadenylyl sulfate | cytosol | 2.7.1.25 | WP_014350763.1 and WP_014350764.1 | -
PAPSR: Phosphoadenylyl-sulfate reductase (thioredoxin) | 3'-Phosphoadenylyl sulfate + Reduced thioredoxin -> 2 H+ + Adenosine 3',5'-bisphosphate + Sulfite + Oxidized thioredoxin | cytosol | 1.8.4.8 | WP_014349749.1 or WP_014350336.1 or trxA | -
BPNT: 3',5'-bisphosphate nucleotidase | H2O + Adenosine 3',5'-bisphosphate -> AMP + Phosphate | cytosol | 3.1.3.7 | WP_014352410.1 | -
SERAT: Serine O-acetyltransferase | Acetyl-CoA + L-Serine <-> O-Acetyl-L-serine + Coenzyme A | cytosol | 2.3.1.30 | WP_014351642.1 | -
CYSS: Cysteine synthase | O-Acetyl-L-serine + Hydrogen sulfide -> Acetate + L-Cysteine + H+ | cytosol | 2.5.1.65 | WP_014349444.1 or WP_014352242.1 or WP_014352864.1 or WP_014353150.1 or WP_048833325.1 | -

Genes: WP_014350763.1, WP_014350764.1, WP_014349594.1, WP_014350058.1, WP_014352410.1, WP_014349444.1, WP_014352242.1, WP_014352864.1, WP_014353150.1, WP_048833325.1, WP_014349749.1, WP_014350336.1, trxA, tuf, WP_014351642.1